# Chlorocyclohexane and chlorobenzene degradation - Kalymmatonema gypsitolerans
KEGG pathway scys00361
Organism: Kalymmatonema gypsitolerans (Prokaryotes > Bacteria > Cyanobacteriota > Kalymmatonema)
Projected from a reference pathway through KEGG orthologs, so not all of it need apply to this organism.
Only part of this genome's gene assignments is listed here.
Class: Metabolism > Xenobiotics biodegradation and metabolism

Reactions
* Chloroacetic acid => Glycolate. Chloroacetic acid + H2O <=> Glycolate + Hydrochloric acid (R05287, EC 3.8.1.2). Catalysed by 2-haloacid dehalogenase: NIES4073_41400.
